DUMP biosynthesis in Micromonospora endophytica

Class: Pyrimidine metabolism. Proteins placed by automatic annotation (unreviewed entries).

Sub-pathway: dUMP from dCTP
Step 1 of 1: dCTP deaminase (dUMP-forming) (EC 3.5.4.30). Genes: dcd (C1I93_12830, A0A2W2DAZ0)
  dCTP + 2 H2O = dUMP + NH4(+) + diphosphate [RHEA:19205]

Sub-pathway: dUMP from dCTP (dUTP route)
Step 2 of 2: dUTP diphosphatase (EC 3.6.1.23). Genes: dut (C1I93_10720, A0A2W2CGU3)
  dUTP + H2O = dUMP + diphosphate + H(+) [RHEA:10248]
